LGALS3
Organism: Callithrix jacchus

Receptors in cell-cell communication lists:
CDH5: listed by ConnectomeDB2025; inferred from the human pair; PMID 28364041
ENG: listed by ConnectomeDB2025; inferred from the human pair; PMID 31540324
ENSCJAG00000008923: listed by ConnectomeDB2025; inferred from the human pair; PMID 28731466
IL13RA2: listed by ConnectomeDB2025; inferred from the human pair; PMID 29427412
ITGB1: listed by ConnectomeDB2025; inferred from the human pair; PMID 38793619
ITGB3: listed by ConnectomeDB2025; inferred from the human pair; PMID 28893801
ITGB4: listed by ConnectomeDB2025; inferred from the human pair; PMID 29549127
LAG3: listed by ConnectomeDB2025; inferred from the human pair; PMID 25691328
MCAM: listed by ConnectomeDB2025; inferred from the human pair; PMID 28364041
MERTK: listed by ConnectomeDB2025; inferred from the human pair; PMID 35711472
PECAM1: listed by ConnectomeDB2025; inferred from the human pair; PMID 28364041
TYRO3: listed by ConnectomeDB2025; inferred from the human pair; PMID 32664510